One subsystem of AGORA2 Eisenbergiella tayi NML110678, a genome-scale metabolic model of Eisenbergiella tayi NML110678, version 2.01: 142 reactions and 24 genes.

reaction | equation | compartment | EC | gene rule | PMID
1,3-propanediol dehydrogenase, reversible | 3-Hydroxypropanal + H+ + NADH <-> Propane-1,3-diol + NAD+ | cytosol | 1.1.1.202 | BEI60_RS21795 | -
14-methyl-hexa-decanoyl-ACP[acyl-carrier-protein] transferase | 14-methyl-hexa-decanoyl-ACP + CoA <-> acyl carrier protein + fa12coa,Anteiso-C17:0 CoA Anteisoheptadecanoyl-CoA | cytosol | 2.3.1.180 | BEI60_RS00295 | -
2-methylbutanoyl-CoA[acyl-carrier-protein] transferase | 2-methylbutanoyl-CoA(4-) + acyl carrier protein <-> 2-methylbutanoyl-ACP,2-methylbutyryl-ACP + CoA | cytosol | 2.3.1.180 | BEI60_RS00295 | -
12-methyl-tetra-decanoyl-ACP[acyl-carrier-protein] transferase | 12-methyl-tetra-decanoyl-ACP + CoA <-> acyl carrier protein + fa4coa,Anteiso-C15:0 CoA Anteisopentadecanoyl-CoA | cytosol | 2.3.1.180 | BEI60_RS00295 | -
2-methylpropionyl-CoA[acyl-carrier-protein] transferase | acyl carrier protein + isobutyryl-CoA(4-) <-> 2-methylpropionyl-ACP,isobutyryl-ACP + CoA | cytosol | 2.3.1.180 | BEI60_RS00295 | -
14-methyl-pentadecanoyl-ACP[acyl-carrier-protein] transferase | 14-methyl-pentadecanoyl-ACP + CoA <-> acyl carrier protein + fa6coa,Iso-C16:0 CoA Isohexadecanoyl-CoA | cytosol | 2.3.1.180 | BEI60_RS00295 | -
15-methyl-hexa-decanoyl-ACP[acyl-carrier-protein] transferase | 15-methyl-hexa-decanoyl-ACP + CoA <-> acyl carrier protein + fa11coa, Iso-C17:0 CoA Isoheptadecanoyl-CoA | cytosol | 2.3.1.180 | BEI60_RS00295 | -
13-methyl-tetra-decanoyl-ACP[acyl-carrier-protein] transferase | 13-methyl-tetra-decanoyl-ACP + CoA <-> acyl carrier protein + fa3coa,Iso-C15:0 CoA Isopentadecanoyl-CoA | cytosol | 2.3.1.180 | BEI60_RS00295 | -
12-methyl-tridecanoyl-ACP[acyl-carrier-protein] transferase | 12-methyl-tridecanoyl-ACP + CoA <-> acyl carrier protein + fa1coa,Iso-C14:0 CoA Isotetradecanoyl-CoA | cytosol | 2.3.1.180 | BEI60_RS00295 | -
3-methylbutanoyl-CoA[acyl-carrier-protein] transferase | acyl carrier protein + Isovaleryl-CoA <-> 3-methylbutanoyl-ACP,isovaleryl-ACP + CoA | cytosol | 2.3.1.180 | BEI60_RS00295 | -
hexadecanoyl-ACP[acyl-carrier-protein] transferase | CoA + Palmitoyl-ACP (n-C16:0ACP) <-> acyl carrier protein + Palmitoyl-CoA (n-C16:0CoA) | cytosol | 2.3.1.180 | BEI60_RS00295 | -
stearyl-ACP[acyl-carrier-protein] transferase | CoA + Octadecanoyl-ACP (n-C18:0ACP) <-> acyl carrier protein + Stearoyl-CoA (n-C18:0CoA) | cytosol | 2.3.1.180 | BEI60_RS00295 | -
tetradecanoyl-ACP[acyl-carrier-protein] transferase | CoA + Myristoyl-ACP (n-C14:0ACP) <-> acyl carrier protein + Tetradecanoyl-CoA (n-C14:0CoA) | cytosol | 2.3.1.180 | BEI60_RS00295 | -
myristoyl-1-acylglycerol-3-phosphate O-acyltransferase | 1-tetradecanoyl-sn-glycerol 3-phosphate + Tetradecanoyl-CoA (n-C14:0CoA) -> CoA + 1,2-ditetradecanoyl-sn-glycerol 3-phosphate | cytosol | 2.3.1.51 | BEI60_RS22665 or BEI60_RS13715 | -
CDP-diacylglycerol synthetase (n-C14:0) | CTP + H+ + 1,2-ditetradecanoyl-sn-glycerol 3-phosphate -> CDP-1,2-ditetradecanoylglycerol + Diphosphate | cytosol | 2.7.7.41 | BEI60_RS11310 | -
Phosphatidylglycerol synthase (n-C14:0) | CDP-1,2-ditetradecanoylglycerol + Glycerol 3-phosphate -> CMP + H+ + Phosphatidylglycerophosphate (ditetradecanoyl, n-C14:0) | cytosol | 2.7.8.5 | BEI60_RS02015 or BEI60_RS13420 | -
stearoyl-1-acylglycerol-3-phosphate O-acyltransferase | 1-octadecanoyl-sn-glycerol 3-phosphate + Stearoyl-CoA (n-C18:0CoA) -> CoA + 1,2-dioctadecanoyl-sn-glycerol 3-phosphate | cytosol | 2.3.1.51 | BEI60_RS22665 or BEI60_RS13715 | -
CDP-diacylglycerol synthetase (n-C18:0) | CTP + H+ + 1,2-dioctadecanoyl-sn-glycerol 3-phosphate -> CDP-1,2-dioctadecanoylglycerol + Diphosphate | cytosol | 2.7.7.41 | BEI60_RS11310 | -
Phosphatidylglycerol synthase (n-C18:0) | CDP-1,2-dioctadecanoylglycerol + Glycerol 3-phosphate -> CMP + H+ + Phosphatidylglycerophosphate (dioctadecanoyl, n-C18:0) | cytosol | 2.7.8.5 | BEI60_RS13420 or BEI60_RS02015 | -
phosphatidylglycerol phosphate phosphatase (n-C18:0) | H2O + Phosphatidylglycerophosphate (dioctadecanoyl, n-C18:0) -> Phosphatidylglycerol (dioctadecanoyl, n-C18:0) + phosphate | cytosol | 3.1.3.27 | - | -
stearoyl-cardiolipin synthase | 2 Phosphatidylglycerol (dioctadecanoyl, n-C18:0) <-> cardiolipin (tetraoctadecanoyl, n-C18:0) + Glycerol | cytosol | 2.7.8.- | BEI60_RS29430 or BEI60_RS23375 | -
myristoyl-cardiolipin synthase | 2 Phosphatidylglycerol (ditetradecanoyl, n-C14:0) <-> cardiolipin (tetratetradecanoyl, n-C14:0) + Glycerol | cytosol | 2.7.8.- | BEI60_RS29430 or BEI60_RS23375 | -
palmitoyl-cardiolipin synthase | 2 Phosphatidylglycerol (dihexadecanoyl, n-C16:0) <-> cardiolipin (tetrahexadecanoyl, n-C16:0) + Glycerol | cytosol | 2.7.8.- | BEI60_RS23375 or BEI60_RS29430 | -
anteisopentadecanoyl-cardiolipin synthase | 2 Phosphatidylglycerol (12-methyl-tetradecanoyl, anteiso-C15) <-> cardiolipin (12-methyl-tetradecanoyl, anteiso-C15) + Glycerol | cytosol | 2.7.8.- | BEI60_RS29430 or BEI60_RS23375 | -
anteisoheptadecanoyl-cardiolipin synthase | 2 Phosphatidylglycerol (14-methyl-hexadecanoyl, anteiso-C17) <-> cardiolipin (14-methyl-hexadecanoyl, anteiso-C17) + Glycerol | cytosol | 2.7.8.- | BEI60_RS23375 or BEI60_RS29430 | -
isotetradecanoyl-cardiolipin synthase | 2 Phosphatidylglycerol (12-methyltridecanoyl, iso-C14) <-> cardiolipin (12-methyl-tridecanoyl, iso-C14) + Glycerol | cytosol | 2.7.8.- | BEI60_RS29430 or BEI60_RS23375 | -
isopentadecanoyl-cardiolipin synthase | 2 Phosphatidylglycerol (13-methyltetradecanoyl, iso-C15) <-> cardiolipin (13-methyl-tetradecanoyl, iso-C15) + Glycerol | cytosol | 2.7.8.- | BEI60_RS23375 or BEI60_RS29430 | -
isohexadecanoyl-cardiolipin synthase | 2 Phosphatidylglycerol (14-methylpentadecanoyl, iso-C16) <-> cardiolipin (14-methyl-pentadecanoyl, iso-C16) + Glycerol | cytosol | 2.7.8.- | BEI60_RS23375 or BEI60_RS29430 | -
isoheptadecanoyl-cardiolipin synthase | 2 Phosphatidylglycerol (15-methyl-hexadecanoyl, iso-C17) <-> cardiolipin (15-methyl-hexadecanoyl, iso-C17) + Glycerol | cytosol | 2.7.8.- | BEI60_RS29430 or BEI60_RS23375 | -
Glycerol dehydrogenase | Glycerol + NAD+ -> glycerone + H+ + NADH | cytosol | 1.1.1.6 | BEI60_RS21000 | -
dihydroxyacetone kinase | ATP + glycerone -> ADP + Dihydroxyacetone phosphate + H+ | cytosol | 2.7.1.29 | BEI60_RS01175 | -
Alkaline Phosphatase | Dihydroxyacetone phosphate + H2O -> glycerone + phosphate | cytosol | 3.1.3.1 | BEI60_RS07265 or BEI60_RS14525 | -
Glycerol-3-Phosphate Dehydrogenase (NAD) | Glycerol 3-phosphate + NAD+ <-> Dihydroxyacetone phosphate + H+ + NADH | cytosol | 1.1.1.94 | BEI60_RS08830 | -
Glycerol Kinase | ATP + Glycerol -> ADP + Glycerol 3-phosphate + H+ | cytosol | 2.7.1.30 | BEI60_RS09955 or BEI60_RS14960 or BEI60_RS00340 | -
glycerol-3-phosphate acyltransferase (C12:0) | Dodecanoyl-ACP (n-C12:0ACP) + Glycerol 3-phosphate -> 1-acyl-sn-glycerol 3-phosphate(2-) + acyl carrier protein | cytosol | 2.3.1.15 | BEI60_RS08825 and BEI60_RS08595 | -
1-tetradecanoyl-sn-glycerol 3-phosphate O-acyltransferase (n-C12:0) | 1-acyl-sn-glycerol 3-phosphate(2-) + Dodecanoyl-ACP (n-C12:0ACP) -> acyl carrier protein + 1,2-didodecanoyl-sn-glycerol 3-phosphate | cytosol | 2.3.1.51 | BEI60_RS22665 or BEI60_RS13715 | -
CDP-diacylglycerol synthetase (n-C12:0) | CTP + H+ + 1,2-didodecanoyl-sn-glycerol 3-phosphate -> CDP-1,2-didodecanoylglycerol + Diphosphate | cytosol | 2.7.7.41 | BEI60_RS11310 | -
Phosphatidylglycerol synthase (n-C12:0) | CDP-1,2-didodecanoylglycerol + Glycerol 3-phosphate -> CMP + H+ + Phosphatidylglycerophosphate (didodecanoyl, n-C12:0) | cytosol | 2.7.8.5 | BEI60_RS13420 or BEI60_RS02015 | -
Lysophospholipase L1 (2-acylglycerophosphotidate, n-C12:0) | 1-acyl-sn-glycerol 3-phosphate(2-) + H2O -> laurate + Glycerol 3-phosphate + H+ | cytosol | 3.1.1.5 | BEI60_RS00050 or BEI60_RS01480 | -
glycerol-3-phosphate acyltransferase (C14:0) | Glycerol 3-phosphate + Myristoyl-ACP (n-C14:0ACP) -> 1-tetradecanoyl-sn-glycerol 3-phosphate + acyl carrier protein | cytosol | 2.3.1.15 | BEI60_RS08595 and BEI60_RS08825 | -
1-tetradecanoyl-sn-glycerol 3-phosphate O-acyltransferase (n-C14:0) | 1-tetradecanoyl-sn-glycerol 3-phosphate + Myristoyl-ACP (n-C14:0ACP) -> acyl carrier protein + 1,2-ditetradecanoyl-sn-glycerol 3-phosphate | cytosol | 2.3.1.51 | BEI60_RS22665 or BEI60_RS13715 | -
Lysophospholipase L1 (2-acylglycerophosphotidate, n-C14:0) | 1-tetradecanoyl-sn-glycerol 3-phosphate + H2O -> Glycerol 3-phosphate + H+ + tetradecanoate (n-C14:0) | cytosol | 3.1.1.5 | BEI60_RS00050 or BEI60_RS01480 | -
glycerol-3-phosphate acyltransferase (C14:1) | Glycerol 3-phosphate + cis-tetradec-7-enoyl-[acyl-carrier protein] (n-C14:1) -> 1-tetradec-7-enoyl-sn-glycerol 3-phosphate + acyl carrier protein | cytosol | 2.3.1.15 | BEI60_RS08825 and BEI60_RS08595 | -
1-tetradec-7-enoyl-sn-glycerol 3-phosphate O-acyltransferase (n-C14:1) | 1-tetradec-7-enoyl-sn-glycerol 3-phosphate + cis-tetradec-7-enoyl-[acyl-carrier protein] (n-C14:1) -> acyl carrier protein + 1,2-ditetradec-7-enoyl-sn-glycerol 3-phosphate | cytosol | 2.3.1.51 | BEI60_RS22665 or BEI60_RS13715 | -
CDP-diacylglycerol synthetase (n-C14:1) | CTP + H+ + 1,2-ditetradec-7-enoyl-sn-glycerol 3-phosphate -> CDP-1,2-ditetradec-7-enoylglycerol + Diphosphate | cytosol | 2.7.7.41 | BEI60_RS11310 | -
Phosphatidylglycerol synthase (n-C14:1) | CDP-1,2-ditetradec-7-enoylglycerol + Glycerol 3-phosphate -> CMP + H+ + Phosphatidylglycerophosphate (ditetradec-7-enoyl, n-C14:1) | cytosol | 2.7.8.5 | BEI60_RS13420 or BEI60_RS02015 | -
Lysophospholipase L1 (2-acylglycerophosphotidate, n-C14:1) | 1-tetradec-7-enoyl-sn-glycerol 3-phosphate + H2O -> Glycerol 3-phosphate + H+ + tetradecenoate (n-C14:1) | cytosol | 3.1.1.5 | BEI60_RS00050 or BEI60_RS01480 | -
glycerol-3-phosphate acyltransferase (C16:0) | Glycerol 3-phosphate + Palmitoyl-ACP (n-C16:0ACP) -> 1-hexadecanoyl-sn-glycerol 3-phosphate + acyl carrier protein | cytosol | 2.3.1.15 | BEI60_RS08825 and BEI60_RS08595 | -
palmitoyl-1-acylglycerol-3-phosphate O-acyltransferase | 1-hexadecanoyl-sn-glycerol 3-phosphate + Palmitoyl-CoA (n-C16:0CoA) -> CoA + 1,2-dihexadecanoyl-sn-glycerol 3-phosphate | cytosol | 2.3.1.51 | BEI60_RS22665 or BEI60_RS13715 | -
CDP-diacylglycerol synthetase (n-C16:0) | CTP + H+ + 1,2-dihexadecanoyl-sn-glycerol 3-phosphate -> CDP-1,2-dihexadecanoylglycerol + Diphosphate | cytosol | 2.7.7.41 | BEI60_RS11310 | -
Phosphatidylglycerol synthase (n-C16:0) | CDP-1,2-dihexadecanoylglycerol + Glycerol 3-phosphate -> CMP + H+ + Phosphatidylglycerophosphate (dihexadecanoyl, n-C16:0) | cytosol | 2.7.8.5 | BEI60_RS13420 or BEI60_RS02015 | -
1-hexadecanoyl-sn-glycerol 3-phosphate O-acyltransferase (n-C16:0) | 1-hexadecanoyl-sn-glycerol 3-phosphate + Palmitoyl-ACP (n-C16:0ACP) -> acyl carrier protein + 1,2-dihexadecanoyl-sn-glycerol 3-phosphate | cytosol | 2.3.1.51 | BEI60_RS22665 or BEI60_RS13715 | -
Lysophospholipase L1 (2-acylglycerophosphotidate, n-C16:0) | 1-hexadecanoyl-sn-glycerol 3-phosphate + H2O -> Glycerol 3-phosphate + H+ + Hexadecanoate (n-C16:0) | cytosol | 3.1.1.5 | BEI60_RS00050 or BEI60_RS01480 | -
glycerol-3-phosphate acyltransferase (C16:1) | Glycerol 3-phosphate + cis-hexadec-9-enoyl-[acyl-carrier protein] (n-C16:1) -> 1-hexadec-9-enoyl-sn-glycerol 3-phosphate + acyl carrier protein | cytosol | 2.3.1.15 | BEI60_RS08595 and BEI60_RS08825 | -
1-hexadec-7-enoyl-sn-glycerol 3-phosphate O-acyltransferase (n-C16:1) | 1-hexadec-9-enoyl-sn-glycerol 3-phosphate + cis-hexadec-9-enoyl-[acyl-carrier protein] (n-C16:1) -> acyl carrier protein + 1,2-dihexadec-9-enoyl-sn-glycerol 3-phosphate | cytosol | 2.3.1.51 | BEI60_RS13715 or BEI60_RS22665 | -
CDP-diacylglycerol synthetase (n-C16:1) | CTP + H+ + 1,2-dihexadec-9-enoyl-sn-glycerol 3-phosphate -> CDP-1,2-dihexadec-9-enoylglycerol + Diphosphate | cytosol | 2.7.7.41 | BEI60_RS11310 | -
Phosphatidylglycerol synthase (n-C16:1) | CDP-1,2-dihexadec-9-enoylglycerol + Glycerol 3-phosphate -> CMP + H+ + Phosphatidylglycerophosphate (dihexadec-9-enoyl, n-C16:1) | cytosol | 2.7.8.5 | BEI60_RS02015 or BEI60_RS13420 | -
Lysophospholipase L1 (2-acylglycerophosphotidate, n-C16:1) | 1-hexadec-9-enoyl-sn-glycerol 3-phosphate + H2O -> Glycerol 3-phosphate + H+ + Hexadecenoate (n-C16:1) | cytosol | 3.1.1.5 | BEI60_RS00050 or BEI60_RS01480 | -
glycerol-3-phosphate acyltransferase (C18:0) | Glycerol 3-phosphate + Octadecanoyl-ACP (n-C18:0ACP) -> 1-octadecanoyl-sn-glycerol 3-phosphate + acyl carrier protein | cytosol | 2.3.1.15 | BEI60_RS08825 and BEI60_RS08595 | -
1-octadecanoyl-sn-glycerol 3-phosphate O-acyltransferase (n-C18:0) | 1-octadecanoyl-sn-glycerol 3-phosphate + Octadecanoyl-ACP (n-C18:0ACP) -> acyl carrier protein + 1,2-dioctadecanoyl-sn-glycerol 3-phosphate | cytosol | 2.3.1.51 | BEI60_RS13715 or BEI60_RS22665 | -
Lysophospholipase L1 (2-acylglycerophosphotidate, n-C18:0) | 1-octadecanoyl-sn-glycerol 3-phosphate + H2O -> Glycerol 3-phosphate + H+ + octadecanoate (n-C18:0) | cytosol | 3.1.1.5 | BEI60_RS00050 or BEI60_RS01480 | -
glycerol-3-phosphate acyltransferase (C18:1) | Glycerol 3-phosphate + cis-octadec-11-enoyl-[acyl-carrier protein] (n-C18:1) -> 1-octadec-11-enoyl-sn-glycerol 3-phosphate + acyl carrier protein | cytosol | 2.3.1.15 | BEI60_RS08595 and BEI60_RS08825 | -
1-octadec-7-enoyl-sn-glycerol 3-phosphate O-acyltransferase (n-C18:1) | 1-octadec-11-enoyl-sn-glycerol 3-phosphate + cis-octadec-11-enoyl-[acyl-carrier protein] (n-C18:1) -> acyl carrier protein + 1,2-dioctadec-11-enoyl-sn-glycerol 3-phosphate | cytosol | 2.3.1.51 | BEI60_RS22665 or BEI60_RS13715 | -
CDP-diacylglycerol synthetase (n-C18:1) | CTP + H+ + 1,2-dioctadec-11-enoyl-sn-glycerol 3-phosphate -> CDP-1,2-dioctadec-11-enoylglycerol + Diphosphate | cytosol | 2.7.7.41 | BEI60_RS11310 | -
Phosphatidylglycerol synthase (n-C18:1) | CDP-1,2-dioctadec-11-enoylglycerol + Glycerol 3-phosphate -> CMP + H+ + Phosphatidylglycerophosphate (dioctadec-11-enoyl, n-C18:1) | cytosol | 2.7.8.5 | BEI60_RS13420 or BEI60_RS02015 | -
Lysophospholipase L1 (2-acylglycerophosphotidate, n-C18:1) | 1-octadec-11-enoyl-sn-glycerol 3-phosphate + H2O -> Glycerol 3-phosphate + H+ + octadecenoate (n-C18:1) | cytosol | 3.1.1.5 | BEI60_RS00050 or BEI60_RS01480 | -
anteisopentadecanoyl-glycerol-3-phosphate O-acyltransferase | fa4coa,Anteiso-C15:0 CoA Anteisopentadecanoyl-CoA + Glycerol 3-phosphate + H+ -> 1-anteisopentadecanoyl-sn-glycerol 3-phosphate (12-methyl-tetradecanoyl, anteiso-C15) + CoA | cytosol | 2.3.1.15 | BEI60_RS08825 and BEI60_RS08595 | -
anteisopentadecanoyl-1-acylglycerol-3-phosphate O-acyltransferase | 1-anteisopentadecanoyl-sn-glycerol 3-phosphate (12-methyl-tetradecanoyl, anteiso-C15) + fa4coa,Anteiso-C15:0 CoA Anteisopentadecanoyl-CoA -> CoA + H+ + 1,2-dianteisopentadecanoyl-sn-glycerol 3-phosphate (12-methyl-tetradecanoyl, anteiso-C15) | cytosol | 2.3.1.51 | BEI60_RS13715 or BEI60_RS22665 | -
anteisopentadecanoyl-phosphatidate cytidylyltransferase | CTP + H+ + 1,2-dianteisopentadecanoyl-sn-glycerol 3-phosphate (12-methyl-tetradecanoyl, anteiso-C15) -> CDP-1,2-dianteisopentadecanoylglycerol (12-methyl-tetradecanoyl, anteiso-C15) + Diphosphate | cytosol | 2.7.7.41 | BEI60_RS11310 | -
anteisopentadecanoyl-CDPdiacylglycerolsn-glycerol-3-phosphate 3-phosphatidyltransferase | CDP-1,2-dianteisopentadecanoylglycerol (12-methyl-tetradecanoyl, anteiso-C15) + Glycerol 3-phosphate -> CMP + H+ + Phosphatidylglycerophosphate (12-methyl-tetradecanoyl, anteiso-C15) | cytosol | 2.7.8.5 | BEI60_RS02015 or BEI60_RS13420 | -
anteisoheptadecanoyl-glycerol-3-phosphate O-acyltransferase | fa12coa,Anteiso-C17:0 CoA Anteisoheptadecanoyl-CoA + Glycerol 3-phosphate -> 1-anteisoheptadecanoyl-sn-glycerol 3-phosphate (14-methyl-hexadecanoyl, anteiso-C17) + CoA | cytosol | 2.3.1.15 | BEI60_RS08825 and BEI60_RS08595 | -
anteisoheptadecanoyl-1-acylglycerol-3-phosphate O-acyltransferase | 1-anteisoheptadecanoyl-sn-glycerol 3-phosphate (14-methyl-hexadecanoyl, anteiso-C17) + fa12coa,Anteiso-C17:0 CoA Anteisoheptadecanoyl-CoA -> CoA + 1,2-dianteisoheptadecanoyl-sn-glycerol 3-phosphate (14-methyl-hexadecanoyl, anteiso-C17) | cytosol | 2.3.1.51 | BEI60_RS22665 or BEI60_RS13715 | -
anteisoheptadecanoyl-phosphatidate cytidylyltransferase | CTP + H+ + 1,2-dianteisoheptadecanoyl-sn-glycerol 3-phosphate (14-methyl-hexadecanoyl, anteiso-C17) -> CDP-1,2-dianteisoheptadecanoylglycerol (14-methyl-hexadecanoyl, anteiso-C17) + Diphosphate | cytosol | 2.7.7.41 | BEI60_RS11310 | -
anteisoheptadecanoyl-CDPdiacylglycerolsn-glycerol-3-phosphate 3-phosphatidyltransferase | CDP-1,2-dianteisoheptadecanoylglycerol (14-methyl-hexadecanoyl, anteiso-C17) + Glycerol 3-phosphate -> CMP + H+ + Phosphatidylglycerophosphate (14-methyl-hexadecanoyl, anteiso-C17) | cytosol | 2.7.8.5 | BEI60_RS13420 or BEI60_RS02015 | -
anteisoheptadecanoyl-Phosphatidylglycerophosphate phosphohydrolase | H2O + Phosphatidylglycerophosphate (14-methyl-hexadecanoyl, anteiso-C17) -> Phosphatidylglycerol (14-methyl-hexadecanoyl, anteiso-C17) + phosphate | cytosol | 3.1.3.27 | - | -
anteisoheptadecanoyl-CDPdiacylglycerol-serine O-phosphatidyltransferase | CDP-1,2-dianteisoheptadecanoylglycerol (14-methyl-hexadecanoyl, anteiso-C17) + L-serine -> CMP + H+ + Phosphatidylserine (14-methyl-hexadecanoyl, anteiso-C17) | cytosol | 2.7.8.8 | - | -
anteisoheptadecanoyl-phosphatidylserine decarboxylase | H+ + Phosphatidylserine (14-methyl-hexadecanoyl, anteiso-C17) -> CO2 + Phosphatidylethanolamine (14-methyl-hexadecanoyl, anteiso-C17) | cytosol | 4.1.1.65 | - | -
anteisoheptadecanoyl-phosphatidic acid phosphatase | H2O + 1,2-dianteisoheptadecanoyl-sn-glycerol 3-phosphate (14-methyl-hexadecanoyl, anteiso-C17) -> 1,2-Dianteisoheptadecanoyl-sn-glycerol + phosphate | cytosol | 3.1.3.4 | - | -
anteisoheptadecanoyl-UDP-glucosyltransferase (monoglucosyl) | 1,2-Dianteisoheptadecanoyl-sn-glycerol + UDPglucose <-> H+ + Monoglucosyl-1,2 dianteisoheptadecanoylglycerol + UDP | cytosol | - | - | -
anteisoheptadecanoyl-UDP-glucosyltransferase (diglucosyl) | Monoglucosyl-1,2 dianteisoheptadecanoylglycerol + UDPglucose <-> Diglucosyl-1,2 dianteisoheptadecanoylglycerol + H+ + UDP | cytosol | - | - | -
isotetradecanoyl-glycerol-3-phosphate O-acyltransferase | Glycerol 3-phosphate + H+ + fa1coa,Iso-C14:0 CoA Isotetradecanoyl-CoA -> 1-isotetradecanoyl-sn-glycerol 3-phosphate (12-methyl-tridecanoyl, iso-C14) + CoA | cytosol | 2.3.1.15 | BEI60_RS08825 and BEI60_RS08595 | -
isotetradecanoyl-1-acylglycerol-3-phosphate O-acyltransferase | 1-isotetradecanoyl-sn-glycerol 3-phosphate (12-methyl-tridecanoyl, iso-C14) + fa1coa,Iso-C14:0 CoA Isotetradecanoyl-CoA -> CoA + H+ + 1,2-diisotetradecanoyl-sn-glycerol 3-phosphate (12-methyl-tridecanoyl, iso-C14) | cytosol | 2.3.1.51 | BEI60_RS13715 or BEI60_RS22665 | -
isotetradecanoyl-phosphatidate cytidylyltransferase | CTP + H+ + 1,2-diisotetradecanoyl-sn-glycerol 3-phosphate (12-methyl-tridecanoyl, iso-C14) -> CDP-1,2-diisotetradecanoylglycerol (12-methyl-tridecanoyl, iso-C14) + Diphosphate | cytosol | 2.7.7.41 | BEI60_RS11310 | -
isotetradecanoyl-CDPdiacylglycerolsn-glycerol-3-phosphate 3-phosphatidyltransferase | CDP-1,2-diisotetradecanoylglycerol (12-methyl-tridecanoyl, iso-C14) + Glycerol 3-phosphate -> CMP + H+ + Phosphatidylglycerophosphate (12-methyltridecanoyl, iso-C14) | cytosol | 2.7.8.5 | BEI60_RS02015 or BEI60_RS13420 | -
isopentadecanoyl-glycerol-3-phosphate O-acyltransferase | Glycerol 3-phosphate + H+ + fa3coa,Iso-C15:0 CoA Isopentadecanoyl-CoA -> 1-isopentadecanoyl-sn-glycerol 3-phosphate (13-methyl-tetradecanoyl, iso-C15) + CoA | cytosol | 2.3.1.15 | BEI60_RS08825 and BEI60_RS08595 | -
isopentadecanoyl-1-acylglycerol-3-phosphate O-acyltransferase | 1-isopentadecanoyl-sn-glycerol 3-phosphate (13-methyl-tetradecanoyl, iso-C15) + fa3coa,Iso-C15:0 CoA Isopentadecanoyl-CoA -> CoA + H+ + 1,2-diisopentadecanoyl-sn-glycerol 3-phosphate (13-methyl-tetradecanoyl, iso-C15) | cytosol | 2.3.1.51 | BEI60_RS22665 or BEI60_RS13715 | -
isopentadecanoyl-phosphatidate cytidylyltransferase | CTP + H+ + 1,2-diisopentadecanoyl-sn-glycerol 3-phosphate (13-methyl-tetradecanoyl, iso-C15) -> CDP-1,2-diisopentadecanoylglycerol (13-methyl-tetradecanoyl, iso-C15) + Diphosphate | cytosol | 2.7.7.41 | BEI60_RS11310 | -
isopentadecanoyl-CDPdiacylglycerolsn-glycerol-3-phosphate 3-phosphatidyltransferase | CDP-1,2-diisopentadecanoylglycerol (13-methyl-tetradecanoyl, iso-C15) + Glycerol 3-phosphate -> CMP + H+ + Phosphatidylglycerophosphate (13-methyltetradecanoyl, iso-C15) | cytosol | 2.7.8.5 | BEI60_RS13420 or BEI60_RS02015 | -
isohexadecanoyl-glycerol-3-phosphate O-acyltransferase | Glycerol 3-phosphate + H+ + fa6coa,Iso-C16:0 CoA Isohexadecanoyl-CoA -> 1-isohexadecanoyl-sn-glycerol 3-phosphate (14-methyl-pentadecanoyl, iso-C16) + CoA | cytosol | 2.3.1.15 | BEI60_RS08595 and BEI60_RS08825 | -
isohexadecanoyl-1-acylglycerol-3-phosphate O-acyltransferase | 1-isohexadecanoyl-sn-glycerol 3-phosphate (14-methyl-pentadecanoyl, iso-C16) + fa6coa,Iso-C16:0 CoA Isohexadecanoyl-CoA -> CoA + H+ + 1,2-diisohexadecanoyl-sn-glycerol 3-phosphate (14-methyl-pentadecanoyl, iso-C16) | cytosol | 2.3.1.51 | BEI60_RS13715 or BEI60_RS22665 | -
isohexadecanoyl-phosphatidate cytidylyltransferase | CTP + H+ + 1,2-diisohexadecanoyl-sn-glycerol 3-phosphate (14-methyl-pentadecanoyl, iso-C16) -> CDP-1,2-diisohexadecanoylglycerol (14-methyl-pentadecanoyl, iso-C16) + Diphosphate | cytosol | 2.7.7.41 | BEI60_RS11310 | -
isohexadecanoyl-CDPdiacylglycerolsn-glycerol-3-phosphate 3-phosphatidyltransferase | CDP-1,2-diisohexadecanoylglycerol (14-methyl-pentadecanoyl, iso-C16) + Glycerol 3-phosphate -> CMP + H+ + Phosphatidylglycerophosphate (14-methylpentadecanoyl, iso-C16) | cytosol | 2.7.8.5 | BEI60_RS02015 or BEI60_RS13420 | -
isoheptadecanoyl-glycerol-3-phosphate O-acyltransferase | Glycerol 3-phosphate + fa11coa, Iso-C17:0 CoA Isoheptadecanoyl-CoA -> 1-isoheptadecanoyl-sn-glycerol 3-phosphate (15-methyl-hexadecanoyl, iso-C17) + CoA | cytosol | 2.3.1.15 | BEI60_RS08595 and BEI60_RS08825 | -
isoheptadecanoyl-1-acylglycerol-3-phosphate O-acyltransferase | 1-isoheptadecanoyl-sn-glycerol 3-phosphate (15-methyl-hexadecanoyl, iso-C17) + fa11coa, Iso-C17:0 CoA Isoheptadecanoyl-CoA -> CoA + 1,2-diisoheptadecanoyl-sn-glycerol 3-phosphate (15-methyl-hexadecanoyl, iso-C17) | cytosol | 2.3.1.51 | BEI60_RS13715 or BEI60_RS22665 | -
isoheptadecanoyl-phosphatidate cytidylyltransferase | CTP + H+ + 1,2-diisoheptadecanoyl-sn-glycerol 3-phosphate (15-methyl-hexadecanoyl, iso-C17) -> CDP-1,2-diisoheptadecanoylglycerol (15-methyl-hexadecanoyl, iso-C17) + Diphosphate | cytosol | 2.7.7.41 | BEI60_RS11310 | -
isoheptadecanoyl-CDPdiacylglycerolsn-glycerol-3-phosphate 3-phosphatidyltransferase | CDP-1,2-diisoheptadecanoylglycerol (15-methyl-hexadecanoyl, iso-C17) + Glycerol 3-phosphate -> CMP + H+ + Phosphatidylglycerophosphate (15-methyl-hexadecanoyl, iso-C17) | cytosol | 2.7.8.5 | BEI60_RS13420 or BEI60_RS02015 | -
isoheptadecanoyl-Phosphatidylglycerophosphate phosphohydrolase | H2O + Phosphatidylglycerophosphate (15-methyl-hexadecanoyl, iso-C17) -> Phosphatidylglycerol (15-methyl-hexadecanoyl, iso-C17) + phosphate | cytosol | 3.1.3.27 | - | -
isoheptadecanoyl-CDPdiacylglycerol-serine O-phosphatidyltransferase | CDP-1,2-diisoheptadecanoylglycerol (15-methyl-hexadecanoyl, iso-C17) + L-serine -> CMP + H+ + Phosphatidylserine (15-methyl-hexadecanoyl, iso-C17) | cytosol | 2.7.8.8 | - | -
isoheptadecanoyl-phosphatidylserine decarboxylase | H+ + Phosphatidylserine (15-methyl-hexadecanoyl, iso-C17) -> CO2 + Phosphatidylethanolamine (15-methyl-hexadecanoyl, iso-C17) | cytosol | 4.1.1.65 | - | -
isoheptadecanoyl-phosphatidic acid phosphatase | H2O + 1,2-diisoheptadecanoyl-sn-glycerol 3-phosphate (15-methyl-hexadecanoyl, iso-C17) -> 1,2-Diisoheptadecanoyl-sn-glycerol + phosphate | cytosol | 3.1.3.4 | - | -
glycerol-3-phosphate cytidylyltransferase | CTP + Glycerol 3-phosphate + H+ -> CDPglycerol + Diphosphate | cytosol | 2.7.7.39 | - | -
glycerol-3-phosphate dehydrogenase (NADP) | Glycerol 3-phosphate + NADP+ -> Dihydroxyacetone phosphate + H+ + NADPH | cytosol | 1.1.1.94 | BEI60_RS08830 | -
Phosphatidylserine syntase (n-C18:0) | CDP-1,2-dioctadecanoylglycerol + L-serine -> CMP + H+ + phosphatidylserine (dioctadecanoyl, n-C18:0) | cytosol | 2.7.8.8 | - | -
Phosphatidylserine decarboxylase (n-C18:0) | H+ + phosphatidylserine (dioctadecanoyl, n-C18:0) -> CO2 + phosphatidylethanolamine (dioctadecanoyl, n-C18:0) | cytosol | 4.1.1.65 | - | -
Glycerophosphodiester Phosphodiesterase (Glycerophosphocholine) | sn-Glycero-3-phosphocholine + H2O -> Choline + Glycerol 3-phosphate + H+ | cytosol | 3.1.4.2, 3.1.4.46 | BEI60_RS22640 or BEI60_RS13675 or BEI60_RS21345 | -
Lysophospholipase L1 (2-acylglycerophosphoethanolamine, n-C12:0) | 1-Acyl-sn-glycero-3-phosphoethanolamine (n-C12:0) + H2O -> laurate + sn-Glycero-3-phosphoethanolamine + H+ | cytosol | 3.1.1.5 | BEI60_RS00050 or BEI60_RS01480 | -
Glycerophosphodiester phosphodiesterase (Glycerophosphoethanolamine) | sn-Glycero-3-phosphoethanolamine + H2O -> Ethanolamine + Glycerol 3-phosphate + H+ | cytosol | 3.1.4.46 | BEI60_RS22640 or BEI60_RS13675 or BEI60_RS21345 | -
Lysophospholipase L1 (2-acylglycerophosphoethanolamine, n-C14:0) | 1-Acyl-sn-glycero-3-phosphoethanolamine (n-C14:0) + H2O -> sn-Glycero-3-phosphoethanolamine + H+ + tetradecanoate (n-C14:0) | cytosol | 3.1.1.5 | BEI60_RS00050 or BEI60_RS01480 | -
Lysophospholipase L1 (2-acylglycerophosphoethanolamine, n-C14:1) | 1-Acyl-sn-glycero-3-phosphoethanolamine (n-C14:1) + H2O -> sn-Glycero-3-phosphoethanolamine + H+ + tetradecenoate (n-C14:1) | cytosol | 3.1.1.5 | BEI60_RS00050 or BEI60_RS01480 | -
Lysophospholipase L1 (2-acylglycerophosphoethanolamine, n-C16:0) | 1-Acyl-sn-glycero-3-phosphoethanolamine (n-C16:0) + H2O -> sn-Glycero-3-phosphoethanolamine + H+ + Hexadecanoate (n-C16:0) | cytosol | 3.1.1.5 | BEI60_RS00050 or BEI60_RS01480 | -
Lysophospholipase L1 (2-acylglycerophosphoethanolamine, n-C16:1) | 1-Acyl-sn-glycero-3-phosphoethanolamine (n-C16:1) + H2O -> sn-Glycero-3-phosphoethanolamine + H+ + Hexadecenoate (n-C16:1) | cytosol | 3.1.1.5 | BEI60_RS00050 or BEI60_RS01480 | -
Lysophospholipase L1 (2-acylglycerophosphoethanolamine, n-C18:0) | 1-Acyl-sn-glycero-3-phosphoethanolamine (n-C18:0) + H2O -> sn-Glycero-3-phosphoethanolamine + H+ + octadecanoate (n-C18:0) | cytosol | 3.1.1.5 | BEI60_RS00050 or BEI60_RS01480 | -
Lysophospholipase L1 (2-acylglycerophosphoethanolamine, n-C18:1) | 1-Acyl-sn-glycero-3-phosphoethanolamine (n-C18:1) + H2O -> sn-Glycero-3-phosphoethanolamine + H+ + octadecenoate (n-C18:1) | cytosol | 3.1.1.5 | BEI60_RS00050 or BEI60_RS01480 | -
Lysophospholipase L1 (2-acylglycerophosphoglycerol, n-C12:0) | 1-Acyl-sn-glycero-3-phosphoglycerol (n-C12:0) + H2O -> laurate + Glycerophosphoglycerol + H+ | cytosol | 3.1.1.5 | BEI60_RS00050 or BEI60_RS01480 | -
Glycerophosphodiester phosphodiesterase (Glycerophosphoglycerol) | Glycerophosphoglycerol + H2O -> Glycerol 3-phosphate + Glycerol + H+ | cytosol | 3.1.4.46 | BEI60_RS21345 or BEI60_RS13675 or BEI60_RS22640 | -
Lysophospholipase L1 (2-acylglycerophosphoglycerol, n-C14:0) | 1-Acyl-sn-glycero-3-phosphoglycerol (n-C14:0) + H2O -> Glycerophosphoglycerol + H+ + tetradecanoate (n-C14:0) | cytosol | 3.1.1.5 | BEI60_RS00050 or BEI60_RS01480 | -
Lysophospholipase L1 (2-acylglycerophosphoglycerol, n-C14:1) | 1-Acyl-sn-glycero-3-phosphoglycerol (n-C14:1) + H2O -> Glycerophosphoglycerol + H+ + tetradecenoate (n-C14:1) | cytosol | 3.1.1.5 | BEI60_RS00050 or BEI60_RS01480 | -
Lysophospholipase L1 (2-acylglycerophosphoglycerol, n-C16:0) | 1-Acyl-sn-glycero-3-phosphoglycerol (n-C16:0) + H2O -> Glycerophosphoglycerol + H+ + Hexadecanoate (n-C16:0) | cytosol | 3.1.1.5 | BEI60_RS00050 or BEI60_RS01480 | -
Lysophospholipase L1 (2-acylglycerophosphoglycerol, n-C16:1) | 1-Acyl-sn-glycero-3-phosphoglycerol (n-C16:1) + H2O -> Glycerophosphoglycerol + H+ + Hexadecenoate (n-C16:1) | cytosol | 3.1.1.5 | BEI60_RS00050 or BEI60_RS01480 | -
Lysophospholipase L1 (2-acylglycerophosphoglycerol, n-C18:0) | 1-Acyl-sn-glycero-3-phosphoglycerol (n-C18:0) + H2O -> Glycerophosphoglycerol + H+ + octadecanoate (n-C18:0) | cytosol | 3.1.1.5 | BEI60_RS00050 or BEI60_RS01480 | -
Lysophospholipase L1 (2-acylglycerophosphoglycerol, n-C18:1) | 1-Acyl-sn-glycero-3-phosphoglycerol (n-C18:1) + H2O -> Glycerophosphoglycerol + H+ + octadecenoate (n-C18:1) | cytosol | 3.1.1.5 | BEI60_RS00050 or BEI60_RS01480 | -
Lysophospholipase L2 (2-acylglycerophosphotidate, n-C12:0) | 2-dodecanoyl-sn-glycerol 3-phosphate + H2O -> laurate + Glycerol 3-phosphate + 2 H+ | cytosol | 3.1.1.5 | BEI60_RS00050 or BEI60_RS01480 | -
Lysophospholipase L2 (2-acylglycerophosphotidate, n-C14:0) | 2-tetradecanoyl-sn-glycerol 3-phosphate + H2O -> Glycerol 3-phosphate + 2 H+ + tetradecanoate (n-C14:0) | cytosol | 3.1.1.5 | BEI60_RS00050 or BEI60_RS01480 | -
Lysophospholipase L2 (2-acylglycerophosphotidate, n-C14:1) | 2-tetradec-7-enoyl-sn-glycerol 3-phosphate + H2O -> Glycerol 3-phosphate + 2 H+ + tetradecenoate (n-C14:1) | cytosol | 3.1.1.5 | BEI60_RS00050 or BEI60_RS01480 | -
Lysophospholipase L2 (2-acylglycerophosphotidate, n-C16:0) | 2-hexadecanoyl-sn-glycerol 3-phosphate + H2O -> Glycerol 3-phosphate + 2 H+ + Hexadecanoate (n-C16:0) | cytosol | 3.1.1.5 | BEI60_RS00050 or BEI60_RS01480 | -
Lysophospholipase L2 (2-acylglycerophosphotidate, n-C16:1) | 2-hexadec-9-enoyl-sn-glycerol 3-phosphate + H2O -> Glycerol 3-phosphate + 2 H+ + Hexadecenoate (n-C16:1) | cytosol | 3.1.1.5 | BEI60_RS00050 or BEI60_RS01480 | -
Lysophospholipase L2 (2-acylglycerophosphotidate, n-C18:0) | 2-octadecanoyl-sn-glycerol 3-phosphate + H2O -> Glycerol 3-phosphate + 2 H+ + octadecanoate (n-C18:0) | cytosol | 3.1.1.5 | BEI60_RS00050 or BEI60_RS01480 | -
Lysophospholipase L2 (2-acylglycerophosphotidate, n-C18:1) | 2-octadec-11-enoyl-sn-glycerol 3-phosphate + H2O -> Glycerol 3-phosphate + 2 H+ + octadecenoate (n-C18:1) | cytosol | 3.1.1.5 | BEI60_RS00050 or BEI60_RS01480 | -
Lysophospholipase L2 (2-acylglycerophosphoethanolamine, n-C12:0) | 2-Acyl-sn-glycero-3-phosphoethanolamine (n-C12:0) + H2O -> laurate + sn-Glycero-3-phosphoethanolamine + H+ | cytosol | 3.1.1.5 | BEI60_RS00050 or BEI60_RS01480 | -
Lysophospholipase L2 (2-acylglycerophosphoethanolamine, n-C14:0) | 2-Acyl-sn-glycero-3-phosphoethanolamine (n-C14:0) + H2O -> sn-Glycero-3-phosphoethanolamine + H+ + tetradecanoate (n-C14:0) | cytosol | 3.1.1.5 | BEI60_RS00050 or BEI60_RS01480 | -
Lysophospholipase L2 (2-acylglycerophosphoethanolamine, n-C14:1) | 2-Acyl-sn-glycero-3-phosphoethanolamine (n-C14:1) + H2O -> sn-Glycero-3-phosphoethanolamine + H+ + tetradecenoate (n-C14:1) | cytosol | 3.1.1.5 | BEI60_RS00050 or BEI60_RS01480 | -
Lysophospholipase L2 (2-acylglycerophosphoethanolamine, n-C16:0) | 2-Acyl-sn-glycero-3-phosphoethanolamine (n-C16:0) + H2O -> sn-Glycero-3-phosphoethanolamine + H+ + Hexadecanoate (n-C16:0) | cytosol | 3.1.1.5 | BEI60_RS00050 or BEI60_RS01480 | -
Lysophospholipase L2 (2-acylglycerophosphoethanolamine, n-C16:1) | 2-Acyl-sn-glycero-3-phosphoethanolamine (n-C16:1) + H2O -> sn-Glycero-3-phosphoethanolamine + H+ + Hexadecenoate (n-C16:1) | cytosol | 3.1.1.5 | BEI60_RS00050 or BEI60_RS01480 | -
Lysophospholipase L2 (2-acylglycerophosphoethanolamine, n-C18:0) | 2-Acyl-sn-glycero-3-phosphoethanolamine (n-C18:0) + H2O -> sn-Glycero-3-phosphoethanolamine + H+ + octadecanoate (n-C18:0) | cytosol | 3.1.1.5 | BEI60_RS00050 or BEI60_RS01480 | -
Lysophospholipase L2 (2-acylglycerophosphoethanolamine, n-C18:1) | 2-Acyl-sn-glycero-3-phosphoethanolamine (n-C18:1) + H2O -> sn-Glycero-3-phosphoethanolamine + H+ + octadecenoate (n-C18:1) | cytosol | 3.1.1.5 | BEI60_RS00050 or BEI60_RS01480 | -
Lysophospholipase L2 (2-acylglycerophosphoglycerol, n-C12:0) | 2-Acyl-sn-glycero-3-phosphoglycerol (n-C12:0) + H2O -> laurate + Glycerophosphoglycerol + H+ | cytosol | 3.1.1.5 | BEI60_RS00050 or BEI60_RS01480 | -
Lysophospholipase L2 (2-acylglycerophosphoglycerol, n-C14:0) | 2-Acyl-sn-glycero-3-phosphoglycerol (n-C14:0) + H2O -> Glycerophosphoglycerol + H+ + tetradecanoate (n-C14:0) | cytosol | 3.1.1.5 | BEI60_RS00050 or BEI60_RS01480 | -
Lysophospholipase L2 (2-acylglycerophosphoglycerol, n-C14:1) | 2-Acyl-sn-glycero-3-phosphoglycerol (n-C14:1) + H2O -> Glycerophosphoglycerol + H+ + tetradecenoate (n-C14:1) | cytosol | 3.1.1.5 | BEI60_RS00050 or BEI60_RS01480 | -
Lysophospholipase L2 (2-acylglycerophosphoglycerol, n-C16:0) | 2-Acyl-sn-glycero-3-phosphoglycerol (n-C16:0) + H2O -> Glycerophosphoglycerol + H+ + Hexadecanoate (n-C16:0) | cytosol | 3.1.1.5 | BEI60_RS00050 or BEI60_RS01480 | -
Lysophospholipase L2 (2-acylglycerophosphoglycerol, n-C16:1) | 2-Acyl-sn-glycero-3-phosphoglycerol (n-C16:1) + H2O -> Glycerophosphoglycerol + H+ + Hexadecenoate (n-C16:1) | cytosol | 3.1.1.5 | BEI60_RS00050 or BEI60_RS01480 | -
Lysophospholipase L2 (2-acylglycerophosphoglycerol, n-C18:0) | 2-Acyl-sn-glycero-3-phosphoglycerol (n-C18:0) + H2O -> Glycerophosphoglycerol + H+ + octadecanoate (n-C18:0) | cytosol | 3.1.1.5 | BEI60_RS00050 or BEI60_RS01480 | -
Lysophospholipase L2 (2-acylglycerophosphoglycerol, n-C18:1) | 2-Acyl-sn-glycero-3-phosphoglycerol (n-C18:1) + H2O -> Glycerophosphoglycerol + H+ + octadecenoate (n-C18:1) | cytosol | 3.1.1.5 | BEI60_RS00050 or BEI60_RS01480 | -

Genes: BEI60_RS21795, BEI60_RS00295, BEI60_RS22665, BEI60_RS13715, BEI60_RS07265, BEI60_RS14525, BEI60_RS29430, BEI60_RS23375, BEI60_RS11310, BEI60_RS01175, BEI60_RS08825, BEI60_RS08595, BEI60_RS08830, BEI60_RS21000, BEI60_RS09955, BEI60_RS14960, BEI60_RS00340, BEI60_RS22640, BEI60_RS13675, BEI60_RS21345, BEI60_RS00050, BEI60_RS01480, BEI60_RS13420, BEI60_RS02015

Subsystem: Glycerophospholipid metabolism